Pyruvate metabolism in Rhizobium oryzae CGMCC 1 7048
Subsystem of EMBL GEMs Rhizobium oryzae CGMCC 1 7048, a genome-scale metabolic model of Rhizobium oryzae CGMCC 1 7048. It holds 6 reactions and 9 genes.
The model file names no subsystems; reactions are grouped by the subsystem or pathway that their identifiers have in BiGG, VMH, KEGG or MetaCyc, so a group may be only a fragment of its pathway.

1. Acetyl-CoA synthetase, EC 6.2.1.1
   Acetate + ATP + CoA -> Acetyl-CoA + AMP + Diphosphate  (cytosol)
   Genes: WP_075627413.1 or WP_075629335.1

2. Aldose reductase (acetol)
   Acetol + H+ + NADPH -> (S)-Propane-1,2-diol + NADP+  (cytosol)

3. D-Lactaldehyde NAD+ oxidoreductase (glutathione-formylating)
   Reduced glutathione + D-Lactaldehyde + NAD+ <-> H+ + (R)-S-Lactoylglutathione + NADH  (cytosol)
   Genes: WP_075627160.1 or WP_075629732.1

4. Oxaloacetate decarboxylase, EC 4.1.1.3
   H+ + Oxaloacetate -> CO2 + Pyruvate  (cytosol)
   Genes: WP_075626882.1

5. Alcohol dehydrogenase  reverse rxn  acetaldehyde   ethanol, EC 1.1.1.71
   Acetaldehyde + H+ + NADH -> Ethanol + NAD+  (cytosol)
   Genes: WP_075626330.1 or WP_092742450.1

6. Alcohol dehydrogenase (ethanol), EC 1.1.1.71
   Ethanol + NAD+ <-> Acetaldehyde + H+ + NADH  (cytosol)
   Genes: WP_075626330.1 or WP_075627160.1 or WP_075627270.1 or WP_075629786.1 or WP_092742450.1